EMBL GEMs Corynebacterium auriscanis CIP 106629: Membrane Lipid Metabolism
Organism: Corynebacterium auriscanis CIP 106629
36 reactions and 8 genes.
The model file names no subsystems; reactions are grouped by the subsystem or pathway that their identifiers have in BiGG, VMH, KEGG or MetaCyc, so a group may be only a fragment of its pathway.

reaction | equation | compartment | EC | gene rule | PMID
Acetyl-CoA C-acyltransferase (decanoyl-CoA) (r) | 3-Oxododecanoyl-CoA + CoA → Acetyl-CoA + Decanoyl-CoA (n-C10:0CoA) | cytosol | 2.3.1.9 | CAURIC_RS04420 or CAURIC_RS01120 | -
Acetyl-CoA C-acetyltransferase | 2 Acetyl-CoA ⇌ Acetoacetyl-CoA + CoA | cytosol | 2.3.1.9 | CAURIC_RS08245 or CAURIC_RS04420 or CAURIC_RS01120 | -
3-hydroxyacyl-CoA dehydrogenase (acetoacetyl-CoA) | Acetoacetyl-CoA + H+ + NADH ⇌ (S)-3-Hydroxybutanoyl-CoA + NAD+ | cytosol | 1.1.1.35 | - | -
3-hydroxyacyl-CoA dehydratase (3-hydroxybutanoyl-CoA) | (S)-3-Hydroxybutanoyl-CoA ⇌ Crotonoyl-CoA + H2O | cytosol | 4.2.1.55 | CAURIC_RS02565 or CAURIC_RS07495 or CAURIC_RS02400 | -
Acyl-CoA dehydrogenase (butanoyl-CoA) | Butanoyl-CoA + FAD ⇌ Crotonoyl-CoA + FADH2 | cytosol | 1.3.99.3 | CAURIC_RS01910 or CAURIC_RS07480 | -
3-ketoacyl-CoA thiolase | Acetoacetyl-CoA + CoA → 2 Acetyl-CoA | cytosol | 2.3.1.9 | CAURIC_RS04420 | -
Acetyl-CoA C-acyltransferase (butanoyl-CoA) (r) | Acetyl-CoA + Butanoyl-CoA ⇌ 3-Oxohexanoyl-CoA + CoA | cytosol | 2.3.1.9 | CAURIC_RS04420 or CAURIC_RS01120 | -
3-hydroxyacyl-CoA dehydrogenase (3-oxohexanoyl-CoA) | 3-Oxohexanoyl-CoA + H+ + NADH ⇌ (S)-3-Hydroxyhexanoyl-CoA + NAD+ | cytosol | 1.1.1.35 | - | -
3-hydroxyacyl-CoA dehydratase (3-hydroxyhexanoyl-CoA) | (S)-3-Hydroxyhexanoyl-CoA ⇌ H2O + Trans-Hex-2-enoyl-CoA | cytosol | 4.2.1.74 | CAURIC_RS07495 or CAURIC_RS02400 | -
Acyl-CoA dehydrogenase (hexanoyl-CoA) | FAD + Hexanoyl-CoA (n-C6:0CoA) ⇌ FADH2 + Trans-Hex-2-enoyl-CoA | cytosol | 1.3.99.3 | CAURIC_RS01910 or CAURIC_RS07480 | -
Acetyl-CoA C-acyltransferase (hexanoyl-CoA) (r) | Acetyl-CoA + Hexanoyl-CoA (n-C6:0CoA) ⇌ 3-Oxooctanoyl-CoA + CoA | cytosol | 2.3.1.9 | CAURIC_RS04420 or CAURIC_RS01120 | -
3-hydroxyacyl-CoA dehydrogenase (3-oxooctanoyl-CoA) | 3-Oxooctanoyl-CoA + H+ + NADH ⇌ (S)-3-Hydroxyoctanoyl-CoA + NAD+ | cytosol | 1.1.1.35 | - | -
3-hydroxyacyl-CoA dehydratase (3-hydroxyoctanoyl-CoA) | (S)-3-Hydroxyoctanoyl-CoA ⇌ H2O + Trans-Oct-2-enoyl-CoA | cytosol | 4.2.1.74 | CAURIC_RS07495 or CAURIC_RS02400 | -
Acyl-CoA dehydrogenase (octanoyl-CoA) | FAD + Octanoyl-CoA (n-C8:0CoA) ⇌ FADH2 + Trans-Oct-2-enoyl-CoA | cytosol | 1.3.99.3 | CAURIC_RS01910 | -
Acetyl-CoA C-acyltransferase (octanoyl-CoA) (r) | Acetyl-CoA + Octanoyl-CoA (n-C8:0CoA) ⇌ 3-Oxodecanoyl-CoA + CoA | cytosol | 2.3.1.9 | CAURIC_RS04420 or CAURIC_RS01120 | -
3-hydroxyacyl-CoA dehydrogenase (3-oxodecanoyl-CoA) | 3-Oxodecanoyl-CoA + H+ + NADH ⇌ (S)-3-Hydroxydecanoyl-CoA + NAD+ | cytosol | 1.1.1.35 | - | -
3-hydroxyacyl-CoA dehydratase (3-hydroxydecanoyl-CoA) | (S)-3-Hydroxydecanoyl-CoA ⇌ Trans-Dec-2-enoyl-CoA + H2O | cytosol | 4.2.1.74 | CAURIC_RS07495 or CAURIC_RS02400 | -
Acyl-CoA dehydrogenase (decanoyl-CoA) | Decanoyl-CoA (n-C10:0CoA) + FAD ⇌ Trans-Dec-2-enoyl-CoA + FADH2 | cytosol | 1.3.99.3 | CAURIC_RS01910 | -
Acetyl-CoA C-acyltransferase (dodecanoyl-CoA) (r) | Acetyl-CoA + Dodecanoyl-CoA (n-C12:0CoA) ⇌ 3-Oxotetradecanoyl-CoA + CoA | cytosol | 2.3.1.9 | CAURIC_RS04420 or CAURIC_RS01120 | -
Acetyl-CoA C-acyltransferase (tetradecanoyl-CoA) (r) | Acetyl-CoA + Tetradecanoyl-CoA (n-C14:0CoA) ⇌ 3-Oxohexadecanoyl-CoA + CoA | cytosol | 2.3.1.9 | CAURIC_RS04420 or CAURIC_RS01120 | -
3-hydroxyacyl-CoA dehydrogenase (3-oxohexadecanoyl-CoA) | 3-Oxohexadecanoyl-CoA + H+ + NADH ⇌ (S)-3-Hydroxyhexadecanoyl-CoA + NAD+ | cytosol | 1.1.1.35 | - | -
3-hydroxyacyl-CoA dehydratase (3-hydroxyhexadecanoyl-CoA) | (S)-3-Hydroxyhexadecanoyl-CoA ⇌ H2O + Trans-Hexadec-2-enoyl-CoA | cytosol | 4.2.1.74 | CAURIC_RS07495 or CAURIC_RS02400 | -
Acyl-CoA dehydrogenase (hexadecanoyl-CoA) | FAD + Palmitoyl-CoA (n-C16:0CoA) ⇌ FADH2 + Trans-Hexadec-2-enoyl-CoA | cytosol | 1.3.99.3 | CAURIC_RS01910 | -
3-cis-2-trans-enoyl-CoA isomerase | Hexadecenoyl-CoA (n-C16:1CoA) ⇌ Trans-Hexadec-2-enoyl-CoA | cytosol | 5.3.3.8 | CAURIC_RS07495 | -
Acetyl-CoA acyltransferase (hexadecanoyl-CoA), (r) | 3-Oxooctadecanoyl-CoA + CoA ⇌ Acetyl-CoA + Palmitoyl-CoA (n-C16:0CoA) | cytosol | - | CAURIC_RS04420 or CAURIC_RS01120 | -
Acyl-CoA dehydrogenase (dodecanoyl-CoA) | Dodecanoyl-CoA (n-C12:0CoA) + FAD → Trans-Dodec-2-enoyl-CoA + FADH2 | cytosol | 1.3.99.3 | CAURIC_RS01910 | -
3-hydroxyacyl-CoA dehydratase (3-hydroxydodecanoyl-CoA) | (S)-3-Hydroxydodecanoyl-CoA ⇌ Trans-Dodec-2-enoyl-CoA + H2O | cytosol | 4.2.1.74 | CAURIC_RS07495 or CAURIC_RS02400 | -
Acyl-CoA dehydrogenase (tetradecanoyl-CoA) | FAD + Tetradecanoyl-CoA (n-C14:0CoA) ⇌ FADH2 + Trans-Tetradec-2-enoyl-CoA | cytosol | 1.3.99.3 | CAURIC_RS01910 | -
3-cis-2-trans-enoyl-CoA isomerase | Tetradecenoyl-CoA (n-C14:1CoA) ⇌ Trans-Tetradec-2-enoyl-CoA | cytosol | 5.3.3.8 | CAURIC_RS07495 | -
3-hydroxyacyl-CoA dehydratase (3-hydroxytetradecanoyl-CoA) | (S)-3-Hydroxytetradecanoyl-CoA ⇌ H2O + Trans-Tetradec-2-enoyl-CoA | cytosol | 4.2.1.74 | CAURIC_RS07495 or CAURIC_RS02400 | -
Acyl-CoA dehydrogenase (octadecanoyl-CoA) | FAD + Stearoyl-CoA (n-C18:0CoA) ⇌ FADH2 + Trans-Octadec-2-enoyl-CoA | cytosol | - | CAURIC_RS01910 | -
3-cis-2-trans-enoyl-CoA isomerase | Octadecenoyl-CoA (n-C18:1CoA) ⇌ Trans-Octadec-2-enoyl-CoA | cytosol | 5.3.3.8 | CAURIC_RS07495 | -
3-hydroxyacyl-CoA dehydratase (3-hydroxyoctadecanoyl-CoA) | (S)-3-Hydroxyoctadecanoyl-CoA ⇌ H2O + Trans-Octadec-2-enoyl-CoA | cytosol | 4.2.1.134 | CAURIC_RS07495 | -
3-hydroxyacyl-CoA dehydrogenase (3-oxododecanoyl-CoA) | 3-Oxododecanoyl-CoA + H+ + NADH ⇌ (S)-3-Hydroxydodecanoyl-CoA + NAD+ | cytosol | 1.1.1.35 | - | -
3-hydroxyacyl-CoA dehydrogenase (3-oxotetradecanoyl-CoA) | (S)-3-Hydroxytetradecanoyl-CoA + NAD+ → 3-Oxotetradecanoyl-CoA + H+ + NADH | cytosol | 1.1.1.35 | - | -
3-hydroxyacyl-CoA dehydrogenase (3-oxooctadecanoyl-CoA), peroxisomal | 3-Oxooctadecanoyl-CoA + H+ + NADH ⇌ (S)-3-Hydroxyoctadecanoyl-CoA + NAD+ | cytosol | 1.1.1.35 | - | -